Poly-(R)-3-hydroxybutanoate biosynthesis in Priestia veravalensis

Class: Biopolymer metabolism. Proteins placed by automatic annotation (unreviewed entries).

Member. Genes: AS180_09315 (A0A0V8JM66)
  (3R)-3-hydroxybutanoyl-CoA + [(3R)-hydroxybutanoate](n) = [(3R)-hydroxybutanoate](n+1) + CoA [RHEA:15405]
